Prephenate biosynthesis in Aneurinibacillus migulanus

Class: Metabolic intermediate biosynthesis. Proteins placed by automatic annotation (unreviewed entries).

Sub-pathway: prephenate from chorismate
Step 1 of 1: chorismate mutase (EC 5.4.99.5). Genes: AF333_23720 (A0A0D1W055)
  chorismate = prephenate [RHEA:13897]
